# Taurine and hypotaurine metabolism - Campylobacter vulpis
KEGG pathway cvu00430
Organism: Campylobacter vulpis (Prokaryotes > Bacteria > Campylobacterota > Campylobacter)
Derived from the reference map by orthology, which does not show that the pathway is active here.
Only part of this genome's gene assignments is listed here.
Class: Metabolism > Metabolism of other amino acids

[Phosphate acetyltransferase-acetate kinase pathway, acetyl-CoA => acetate (module M00579, complete in this genome)]
1. Acetyl-CoA <=> Acetyl phosphate. Acetyl-CoA + Orthophosphate <=> CoA + Acetyl phosphate (R00230, EC 2.3.1.8). Catalysed by phosphate acetyltransferase: pta (CVULP_0748).
2. Acetyl phosphate <=> Acetate. ATP + Acetate <=> ADP + Acetyl phosphate (R00315, EC 2.7.2.1). Catalysed by acetate kinase: ackA (CVULP_0747).

[Modules complete in this genome]
* Phosphate acetyltransferase-acetate kinase pathway, acetyl-CoA => acetate (M00579)
